Aminoacyl-tRNA synthetases in Ferroplasma acidarmanus Fer1

Genome GCF_000152265.2 (Thermoplasmatota); 19 of 26 orthologous groups present.

- AlaS, Alanyl-tRNA synthetase (COG0013; EC 6.1.1.7): FACI_RS03650 (WP_009886766.1, 891 aa)
- AsnS, Aspartyl/asparaginyl-tRNA synthetase (COG0017; EC 6.1.1.22): FACI_RS06330 (WP_009887302.1, 427 aa), FACI_RS07375 (WP_009887515.1, 429 aa), FACI_RS09040 (WP_009887893.1, 319 aa)
- ArgS, Arginyl-tRNA synthetase (COG0018; EC 6.1.1.19): FACI_RS03495 (WP_009886737.1, 542 aa)
- CysS, Cysteinyl-tRNA synthetase (COG0215; EC 6.1.1.16): FACI_RS09260 (WP_009887938.1, 456 aa)
- GatA, Asp-tRNAAsn/Glu-tRNAGln amidotransferase A subunit or related amidase (COG0154; EC 6.3.5.7): FACI_RS07770 (WP_009887596.1, 439 aa)
- GRS1, Glycyl-tRNA synthetase (COG0423; EC 6.1.1.14): FACI_RS09025 (WP_009887889.1, 474 aa)
- HisS, Histidyl-tRNA synthetase (COG0124; EC 6.1.1.21): FACI_RS04360 (WP_009886917.1, 429 aa)
- IleS, Isoleucyl-tRNA synthetase (COG0060; EC 6.1.1.5): FACI_RS03745 (WP_019841482.1, 1024 aa)
- LeuS, Leucyl-tRNA synthetase (COG0495; EC 6.1.1.4): FACI_RS06465 (WP_009887329.1, 902 aa)
- LysS, Lysyl-tRNA synthetase (class I) (COG1384; EC 6.1.1.6): FACI_RS04840 (WP_009887012.1, 507 aa)
- MetG, Methionyl-tRNA synthetase (COG0143; EC 6.1.1.10): FACI_RS04310 (WP_048074166.1, 701 aa)
- PheS, Phenylalanyl-tRNA synthetase alpha subunit (COG0016; EC 6.1.1.20): FACI_RS07440 (WP_009887528.1, 485 aa)
- PheT, Phenylalanyl-tRNA synthetase beta subunit (COG0072; EC 6.1.1.20): FACI_RS06025 (WP_009887241.1, 533 aa)
- ProS, Prolyl-tRNA synthetase (COG0442; EC 6.1.1.15): FACI_RS01085 (WP_048074115.1, 463 aa)
- SerS, Seryl-tRNA synthetase (COG0172; EC 6.1.1.11): FACI_RS06655 (WP_009887366.1, 443 aa)
- TrpS, Tryptophanyl-tRNA synthetase (COG0180; EC 6.1.1.2): FACI_RS05875 (WP_009887213.1, 430 aa)
- TyrS, Tyrosyl-tRNA synthetase (COG0162; EC 6.1.1.1): FACI_RS07860 (WP_009887613.1, 329 aa)
- ThrS, Threonyl-tRNA synthetase (COG0441; EC 6.1.1.3): FACI_RS05385 (WP_009887118.1, 668 aa)
- ValS, Valyl-tRNA synthetase (COG0525; EC 6.1.1.9): FACI_RS04750 (WP_009886995.1, 772 aa)
Not found in this genome: AspS (COG0173), GatB (COG0064), GatC (COG0721), GlyS (COG0751), GlyQ (COG0752), LysU (COG1190), SepRS (COG2024)
